MapMan bin: Cell cycle organisation > mitosis and meiosis > metaphase to anaphase transition > Anaphase-Promoting Complex/Cyclosome (APC/C)-dependent ubiquitination > APC/C E3 ubiquitin protein ligase complex > arc lamp subcomplex > component APC8
Species: Lolium perenne
Database: MapMan bin assignment (PLAZA 5.0)
Identifier: 13.3.3.1.1.2.4
Parent bin: Cell cycle organisation > mitosis and meiosis > metaphase to anaphase transition > Anaphase-Promoting Complex/Cyclosome (APC/C)-dependent ubiquitination > APC/C E3 ubiquitin protein ligase complex > arc lamp subcomplex

Genes assigned to this bin (1):
- V3.Lp_chr6_0G12826
